Base excision repair - Hypericibacter terrae
KEGG pathway htq03410
Organism: Hypericibacter terrae (Prokaryotes > Bacteria > Alphaproteobacteria > Hypericibacter)
The steps and any description are KEGG's general ones. This genome's genes are matched to them by orthology.
Class: Genetic Information Processing > Replication and repair

Base excision repair (BER) is the predominant DNA damage repair pathway for the processing of small base lesions, derived from oxidation and alkylation damages. BER is normally defined as DNA repair initiated by lesion-specific DNA glycosylases and completed by either of the two sub-pathways: short-patch BER where only one nucleotide is replaced and long-patch BER where 2-13 nucleotides are replaced. Each sub-pathway of BER relies on the formation of protein complexes that assemble at the site of the DNA lesion and facilitate repair in a coordinated fashion. This process of complex formation appears to provide an increase in specificity and efficiency to the BER pathway, thereby facilitating the maintenance of genome integrity by preventing the accumulation of highly toxic repair intermediates.

## Genes
nth (FRZ44_51170): endonuclease III [K10773; EC 3.2.2.-, 4.2.99.18]
FRZ44_08190: A/G-specific adenine glycosylase [K03575; EC 3.2.2.31]
FRZ44_33140: putative 3-methyladenine DNA glycosylase [K03652; EC 3.2.2.21]
mutM (FRZ44_53970): formamidopyrimidine-DNA glycosylase [K10563; EC 3.2.2.23, 4.2.99.18]
FRZ44_46110: DNA-3-methyladenine glycosidase [K01247; EC 3.2.2.21]
tag (FRZ44_24390): DNA-3-methyladenine glycosylase I [K01246; EC 3.2.2.20]
mug (FRZ44_17220): G/U mismatch-specific DNA glycosylase [K03649; EC 3.2.2.28]
FRZ44_32680: hypothetical protein [K21929; EC 3.2.2.27]
FRZ44_08300: DNA polymerase [K21929; EC 3.2.2.27]
FRZ44_20170: uracil-DNA glycosylase [K21929; EC 3.2.2.27]
FRZ44_27000: exodeoxyribonuclease III [K01142; EC 3.1.11.2]
xthA3 (FRZ44_52520): exodeoxyribonuclease III [K01142; EC 3.1.11.2]
FRZ44_32710: exodeoxyribonuclease III [K01142; EC 3.1.11.2]
FRZ44_01360: DNA polymerase I [K02335; EC 2.7.7.7]
FRZ44_21260: single-stranded-DNA-specific exonuclease RecJ [K07462; EC 3.1.-.-]
ligA (FRZ44_11160): DNA ligase [K01972; EC 6.5.1.2]
